L-tryptophan degradation VI (via tryptamine)

Organism: Zea mays CML277
Source: MaizeGDB_E2P2_CML277 E2P2 pathway table (computationally predicted pathway/genome database)

Identifier: PWY-3181
Pathway class: Alkaloid Biosynthesis; Nitrogen-Containing Secondary Compound Biosynthesis; L-tryptophan Degradation
Linked pathways: tryptamine -> tryptamine + secologanin <=> 3-α(S)-strictosidine + H2O
Evidence in the reference record: experimental
References: PMID 4036551

Summary (from the reference record of this pathway):
Tryptamine is an important molecule in eukaryotes. In mammals, tryptamine is an endogenous neuroactive metabolite of tryptophan, with behavioral, physiological and pharmacological effects [PMID 8098507]. In plants, tryptamine is a merging point of primary and secondary metabolism. Tryptamine, which is derived from tryptophan by the action of tryptophan decarboxylase, provides the indole unit of monoterpenoid-indole and derived alkaloids, many of which are psychoactive [PMID 8868227, 9490777]. Tryptophan decarboxylase has been cloned from Catharanthus roseus, and overexpressed in Nicotiana tabacum; it resulted in high tryptamine levels, and resistance to whitefly [PMID 12228625]. The pathway is widely spread in plants and fungi [PMID 8868227], but little information is available about tryptamine in bacterial metabolism. Mitoma and Udenfriend [PMID 14423022] have demonstrated that strains of Streptococcus faecalis possess tryptophan decarboxylase activity, transforming tryptophan to tryptamine. However, since their enzyme preparation also had tyrosine and phenylalanine decarboxylase activity, and taking into account the very high Km that enzyme had for tryptophan (13 mM), they were not sure whether tryptophan decarboxylation in that organism was a result of a distinct enzyme or an activity of aromatic L-amino acid decarboxylase (EC 4.1.1.28). Perley and Stowe [PMID 4960870] demonstrated production of tryptamine from tryptophan by Bacillus cereus strain KVT. The enzyme required pyridoxal phosphate as a cofactor, and had an optimum pH of 8.0. Buki et al [PMID 4036551] isolated and partially purified a tryptophan decarboxylase from another Bacillus strain. Nakazawa et al detected an aromatic L-amino acid decarboxylase in several bacterial species, which was highly active against tryptophan, forming tryptamine [PMID 4441405]. The highest activity was detected in several Micrococcus species. The carboxylase was produced constitutively, but was repressed by high concentrations of tryptamine. It has been suggested that the soil bacterium Azospirillum brasilense, which lives in association with the roots of grasses and cereals, possesses a pathway for the production of IAA from tryptophan via tryptamine [PMID 11129057]. The organism was able to convert tryptamine, which was added to the growth medium, to IAA, but no enzyme has been identified.

Steps:
1. L-tryptophan + H+ => tryptamine + CO2 (EC 4.1.1.28, 4.1.1.105; AROMATIC-L-AMINO-ACID-DECARBOXYLASE-RXN)
   no enzyme is linked to this step in the database
2. tryptamine + H2O + dioxygen => ammonium + (indol-3-yl)acetaldehyde + hydrogen peroxide (EC 1.4.3.4; RXN-1401)
   no enzyme is linked to this step in the database
3. (indol-3-yl)acetaldehyde + dioxygen + H2O => H+ + (indol-3-yl)acetate + hydrogen peroxide (EC 1.2.3.7; INDOLE-3-ACETALDEHYDE-OXIDASE-RXN)
   enzyme: indole-3-acetaldehyde oxidase, encoded by Zm00024ab061080, Zm00024ab061140, Zm00024ab061150, Zm00024ab216760, Zm00024ab227310, Zm00024ab227320, Zm00024ab306250, Zm00024ab310700

Genes (8): Zm00024ab061080, Zm00024ab061140, Zm00024ab061150, Zm00024ab216760, Zm00024ab227310, Zm00024ab227320, Zm00024ab306250, Zm00024ab310700
